A KEGG organism pathway
Organism: Haloferax mediterranei (Prokaryotes > Archaea > Methanobacteriota > Haloferax)
Genes are placed on KEGG's reference pathway by orthology. The organism may not use every step.

## Genes
  ppiB (HFX_2274): peptidyl-prolyl cis-trans isomerase B (cyclophilin B) [K03767; EC 5.2.1.8]
  rpoE2 (HFX_1989): DNA-directed RNA polymerase subunit E'' [K15171]
  nusG (HFX_0678): transcription antitermination protein NusG [K15172]

Name of this pathway: Viral life cycle - HIV-1 - Haloferax mediterranei
KEGG pathway hme03250
Class: Genetic Information Processing > Information processing in viruses
